Root angle formation: elongation and curvature response

Organism: Oryza meyeriana var. granulata
Source: Plant Reactome R-OGR-9916190; GO: gravitropism (GO:0009630)

Inferred computationally, by protein orthology, from the curated rice pathway; names of forms and residue numbers follow that pathway's proteins.

Parent pathway: Root gravitropism
Contains the pathways:
- Reactive oxygen species (ROS) homeostasis

Members (sub-pathways included) (55): GrLcomp104074_c0_seq1, GrLcomp109450_c0_seq1, GrLcomp109450_c0_seq15, GrLcomp109450_c0_seq16, GrLcomp109450_c0_seq2, GrLcomp109450_c0_seq23, GrLcomp109450_c0_seq26, GrLcomp109450_c0_seq3, GrLcomp109450_c0_seq39, GrLcomp109450_c0_seq40, GrLcomp109450_c0_seq41, GrLcomp109450_c0_seq42, GrLcomp109450_c0_seq62, GrLcomp109450_c0_seq70, GrLcomp109450_c0_seq71, GrLcomp109450_c0_seq74, GrLcomp109848_c0_seq1, GrLcomp109848_c0_seq10, GrLcomp109848_c0_seq11, GrLcomp109848_c0_seq12, GrLcomp109848_c0_seq14, GrLcomp109848_c0_seq19, GrLcomp109848_c0_seq2, GrLcomp109848_c0_seq20, GrLcomp109848_c0_seq22, GrLcomp109848_c0_seq23, GrLcomp109848_c0_seq24, GrLcomp109848_c0_seq25, GrLcomp109848_c0_seq28, GrLcomp109848_c0_seq3, GrLcomp109848_c0_seq30, GrLcomp109848_c0_seq32, GrLcomp109848_c0_seq34, GrLcomp109848_c0_seq36, GrLcomp109848_c0_seq38, GrLcomp109848_c0_seq39, GrLcomp109848_c0_seq4, GrLcomp109848_c0_seq41, GrLcomp109848_c0_seq45, GrLcomp109848_c0_seq5, GrLcomp109848_c0_seq6, GrLcomp109848_c0_seq8, GrLcomp60115_c0_seq1, GrLcomp60148_c0_seq1, GrLcomp68672_c0_seq1, GrLcomp68672_c0_seq2, GrLcomp85340_c0_seq1, GrLcomp85340_c0_seq2, GrLcomp87839_c0_seq1, GrLcomp89487_c0_seq1, GrLcomp89487_c0_seq3, GrLcomp94342_c0_seq2, GrLcomp94342_c0_seq5, GrLcomp97965_c0_seq1, GrLcomp99074_c0_seq1
Oryza sativa Japonica Group genes: CPK13, CPK5, RBOHE, RBOHF